Dimethylallyl diphosphate biosynthesis in Marinobacter salinexigens

Class: Isoprenoid biosynthesis. Proteins placed by automatic annotation (unreviewed entries).

Sub-pathway: dimethylallyl diphosphate from (2E)-4-hydroxy-3-methylbutenyl diphosphate
Step 1 of 1: 4-hydroxy-3-methylbut-2-enyl diphosphate reductase (EC 1.17.7.4). Genes: ispH (FWJ25_16185, A0A5B0VC91)
  isopentenyl diphosphate + 2 oxidized [2Fe-2S]-[ferredoxin] + H2O = (2E)-4-hydroxy-3-methylbut-2-enyl diphosphate + 2 reduced [2Fe-2S]-[ferredoxin] + 2 H(+) [RHEA:24488]
  dimethylallyl diphosphate + 2 oxidized [2Fe-2S]-[ferredoxin] + H2O = (2E)-4-hydroxy-3-methylbut-2-enyl diphosphate + 2 reduced [2Fe-2S]-[ferredoxin] + 2 H(+) [RHEA:24825]
